MapMan bin: Carbohydrate metabolism > oxidative pentose phosphate pathway > oxidative phase > 6-phosphogluconolactonase
Species: Helianthus annuus
Database: MapMan bin assignment (PLAZA 5.0)
Identifier: 3.9.1.2
Parent bin: Carbohydrate metabolism > oxidative pentose phosphate pathway > oxidative phase

Genes assigned to this bin (8):
HanXRQChr03g0063041, HanXRQChr03g0062851, HanXRQChr12g0363171, HanXRQChr08g0212031, HanXRQChr17g0568401, HanXRQChr03g0062861, HanXRQChr03g0063051, HanXRQChr08g0225691
